Valine, leucine, and isoleucine metabolism in Knoellia subterranea KCTC 19937
Subsystem of EMBL GEMs Knoellia subterranea KCTC 19937, a genome-scale metabolic model of Knoellia subterranea KCTC 19937. It holds 20 reactions and 17 genes.
The model file names no subsystems; reactions are grouped by the subsystem or pathway that their identifiers have in BiGG, VMH, KEGG or MetaCyc, so a group may be only a fragment of its pathway.

1. 3-hydroxyisobutyryl-CoA hydrolase, EC 3.1.2.4
   H2O + (S)-3-Hydroxyisobutyryl-CoA -> Coenzyme A + H+ + 3-Hydroxy-2-methylpropanoate  (cytosol)
   Genes: WP_035904266.1

2. 3-hydroxyisobutyrate dehydrogenase, EC 1.1.1.35
   Nicotinamide adenine dinucleotide + 3-Hydroxy-2-methylpropanoate -> H+ + Nicotinamide adenine dinucleotide - reduced + (S)-Methylmalonate semialdehyde  (cytosol)

3. Acetolactate synthase, EC 2.2.1.6
   H+ + 2 Pyruvate -> (S)-2-Acetolactate + CO2  (cytosol)
   Genes: WP_035905952.1 and WP_035905953.1

4. Ketol-acid reductoisomerase (2,3-dihydroxy-3-methylbutanoate), EC 1.1.1.86
   (R)-2,3-Dihydroxy-3-methylbutanoate + Nicotinamide adenine dinucleotide phosphate <-> (S)-2-Acetolactate + H+ + Nicotinamide adenine dinucleotide phosphate - reduced  (cytosol)
   Genes: WP_035905954.1

5. Acyl CoA dehydrogenase  isobutyryl CoA, EC 1.3.99.2
   O2 + 2 Isobutyryl-CoA -> 2 H2O + 2 2-Methylprop-2-enoyl-CoA  (cytosol)
   Genes: WP_035905773.1

6. Dihydroxy-acid dehydratase (2,3-dihydroxy-3-methylbutanoate), EC 4.2.1.9
   (R)-2,3-Dihydroxy-3-methylbutanoate -> 3-Methyl-2-oxobutanoate + H2O  (cytosol)
   Genes: WP_035902434.1 or WP_035905950.1

7. 2-isopropylmalate synthase, EC 2.3.3.13
   3-Methyl-2-oxobutanoate + Acetyl-CoA + H2O -> 3-Carboxy-3-hydroxy-4-methylpentanoate + Coenzyme A + H+  (cytosol)
   Genes: WP_035901675.1 or WP_035905974.1

8. 2-isopropylmalate hydratase, EC 4.2.1.33
   2-Isopropylmaleate + H2O <-> 3-Carboxy-3-hydroxy-4-methylpentanoate  (cytosol)
   Genes: WP_035906066.1 and WP_035906262.1

9. Valine dehydrogenase, EC 1.4.1.23, 1.4.1.9
   H2O + Nicotinamide adenine dinucleotide + L-Valine <-> 3-Methyl-2-oxobutanoate + H+ + Nicotinamide adenine dinucleotide - reduced + Ammonium  (cytosol)
   Genes: WP_084764612.1

10. Valine transaminase, EC 2.6.1.6
   2-Oxoglutarate + L-Valine <-> 3-Methyl-2-oxobutanoate + L-Glutamate  (cytosol)
   Genes: WP_035903332.1 or WP_035905961.1

11. Isoleucine transaminase, EC 2.6.1.42
   2-Oxoglutarate + L-Isoleucine <-> (S)-3-Methyl-2-oxopentanoate + L-Glutamate  (cytosol)
   Genes: WP_035903332.1 or WP_035905961.1

12. Leucine transaminase, EC 2.6.1.67
   2-Oxoglutarate + L-Leucine <-> 4-Methyl-2-oxopentanoate + L-Glutamate  (cytosol)
   Genes: WP_035903332.1 or WP_035905961.1

13. L leucine dehydrogenase, EC 1.4.1.9
   H2O + L-Leucine + Nicotinamide adenine dinucleotide <-> 4-Methyl-2-oxopentanoate + H+ + Nicotinamide adenine dinucleotide - reduced + Ammonium  (cytosol)
   Genes: WP_084764612.1

14. 3-isopropylmalate dehydrogenase, EC 1.1.1.85
   3-Carboxy-2-hydroxy-4-methylpentanoate + Nicotinamide adenine dinucleotide -> 3-Carboxy-4-methyl-2-oxopentanoate + H+ + Nicotinamide adenine dinucleotide - reduced  (cytosol)
   Genes: WP_035906037.1

15. 2-Oxo-4-methyl-3-carboxypentanoate decarboxylation, EC 1.1.1.85
   3-Carboxy-4-methyl-2-oxopentanoate + H+ -> 4-Methyl-2-oxopentanoate + CO2  (cytosol)
   Genes: none (spontaneous)

16. 3-isopropylmalate dehydratase, EC 4.2.1.33
   3-Carboxy-2-hydroxy-4-methylpentanoate <-> 2-Isopropylmaleate + H2O  (cytosol)
   Genes: WP_035906066.1 and WP_035906262.1

17. L-threonine deaminase, EC 4.3.1.19
   L-Threonine -> 2-Oxobutanoate + Ammonium  (cytosol)
   Genes: WP_035903814.1 or WP_035904720.1

18. 2-aceto-2-hydroxybutanoate synthase, EC 2.2.1.6
   2-Oxobutanoate + H+ + Pyruvate -> (S)-2-Aceto-2-hydroxybutanoate + CO2  (cytosol)

19. Ketol-acid reductoisomerase (2-Acetolactate), EC 1.1.1.86
   (S)-2-Aceto-2-hydroxybutanoate + H+ + Nicotinamide adenine dinucleotide phosphate - reduced <-> (R)-2,3-Dihydroxy-3-methylpentanoate + Nicotinamide adenine dinucleotide phosphate  (cytosol)
   Genes: WP_035905954.1

20. Dihydroxy-acid dehydratase (2,3-dihydroxy-3-methylpentanoate), EC 4.2.1.9
   (R)-2,3-Dihydroxy-3-methylpentanoate -> (S)-3-Methyl-2-oxopentanoate + H2O  (cytosol)
   Genes: WP_035902434.1

Genes: WP_035904266.1, WP_035905952.1, WP_035905953.1, WP_035905773.1, WP_035902434.1, WP_035905950.1, WP_035903332.1, WP_035905961.1, WP_035906037.1, WP_035906066.1, WP_035906262.1, WP_035901675.1, WP_035905974.1, WP_035905954.1, WP_084764612.1, WP_035903814.1, WP_035904720.1